3-deoxy-D-manno-octulosonate biosynthesis in Vibrio sinaloensis DSM 21326

Class: Carbohydrate biosynthesis. Proteins placed by automatic annotation (unreviewed entries).

Sub-pathway: 3-deoxy-D-manno-octulosonate from D-ribulose 5-phosphate
Step 2 of 3: 3-deoxy-8-phosphooctulonate synthase (EC 2.5.1.55). Genes: kdsA (VISI1226_21694, E8M4H8)
  D-arabinose 5-phosphate + phosphoenolpyruvate + H2O = 3-deoxy-alpha-D-manno-2-octulosonate-8-phosphate + phosphate [RHEA:14053]
